Butanoate metabolism in Butyricimonas sp. Marseille-P3923 (metagenomic species pangenome msp_0088)
Subsystem of Gut microbiome atlas model msp_0088, a genome-scale metabolic model of Butyricimonas sp. Marseille-P3923 (metagenomic species pangenome msp_0088). It holds 10 reactions.
The model file names no subsystems; reactions are grouped by the subsystem or pathway that their identifiers have in BiGG, VMH, KEGG or MetaCyc, so a group may be only a fragment of its pathway.

- Phosphate + H+ + Butyryl-CoA <-> CoA + Butanoylphosphate in the cytosol. Butanoyl-CoA:orthophosphate butanoyltransferase (EC 2.3.1.19), no gene assigned.
- ADP + Butanoylphosphate -> ATP + H+ + Butyrate in the cytosol. ATP:butyrate 1-phosphotransferase (EC 2.7.2.7), no gene assigned.
- NADH + H+ + DTYL -> NAD + ACTN in the cytosol. Acetoin:NAD+ oxidoreductase (EC 1.1.1.5, 1.1.1.4), no gene assigned.
- NADH + H+ + ACTN -> NAD + (S,S)-2,3-Butanediol in the cytosol. (S,S)-Butane-2,3-diol:NAD+ oxidoreductase (EC 1.1.1.76), no gene assigned.
- NAD + BDOH <-> NADH + H+ + ACTN in the cytosol. (R,R)-Butane-2,3-diol:NAD+ oxidoreductase (EC 1.1.1.4), no gene assigned.
- H2O + Glutaconyl-1-CoA <-> 2-Hydroxyglutaryl-CoA in the cytosol. rxn02768 (EC 4.2.1.-), no gene assigned.
- Acetyl-CoA + 2-Hydroxyglutarate <-> Acetate + 2-Hydroxyglutaryl-CoA in the cytosol. (E)-Glutaconate CoA-transferase (EC 2.8.3.12), no gene assigned.
- Acetate + Butyryl-CoA -> Acetyl-CoA + Butyrate in the cytosol. Butanoyl-CoA:acetate CoA-transferase (EC 2.8.3.8), no gene assigned.
- Acetyl-CoA + 4-Hydroxybutanoate <-> Acetate + 4-Hydroxybutyryl-CoA in the cytosol. acetyl-CoA: 4-hydroxybutanoate CoA transferase (EC 2.8.3.-), no gene assigned.
- H2O + NAD + 3-Butyn-1-al -> NADH + 2 H+ + 3-Butynoate in the cytosol. 3-Butyn-1-al:NAD+ oxidoreductase (EC 1.2.1.3), no gene assigned.